MapMan bin: Protein modification > cysteine disulfide formation > endoplasmic reticulum
Species: Chlamydomonas reinhardtii
Database: MapMan bin assignment (PLAZA 5.0)
Identifier: 18.12.1
Parent bin: Protein modification > cysteine disulfide formation
Child terms with annotated genes: Protein modification > cysteine disulfide formation > endoplasmic reticulum > thiol-disulfide oxidoreductase (ERO) (1); Protein modification > cysteine disulfide formation > endoplasmic reticulum > protein disulfide isomerase (PDI-M) (1); Protein modification > cysteine disulfide formation > endoplasmic reticulum > protein disulfide isomerase (PDI-L) (1); Protein modification > cysteine disulfide formation > endoplasmic reticulum > protein disulfide isomerase (PDI-A) (4)

Protein modification > cysteine disulfide formation > endoplasmic reticulum > thiol-disulfide oxidoreductase (ERO) (1):
CHLRE_17g723150v5

Protein modification > cysteine disulfide formation > endoplasmic reticulum > protein disulfide isomerase (PDI-M) (1):
CHLRE_07g328150v5

Protein modification > cysteine disulfide formation > endoplasmic reticulum > protein disulfide isomerase (PDI-L) (1):
CHLRE_02g088200v5

Protein modification > cysteine disulfide formation > endoplasmic reticulum > protein disulfide isomerase (PDI-A) (4):
- CHLRE_07g328150v5 (uncharacterized protein)
- CHLRE_12g518200v5 (uncharacterized protein)
- CHLRE_16g656551v5 (uncharacterized protein)
- CHLRE_16g692751v5 (uncharacterized protein)
